Aminoacyl-tRNA biosynthesis in Agaricus bisporus var. burnettii
Subsystem of Agaricus_bisporus_var._burnettii_JB137-S8_JB137-s8_GCF_000300555.1-O--143.85256190450224 (zoey-rw/soil_microbe_GEMs), a genome-scale metabolic model of Agaricus bisporus var. burnettii. It holds 19 reactions and 20 genes.
The model file names no subsystems; reactions are grouped by the subsystem or pathway that their identifiers have in BiGG, VMH, KEGG or MetaCyc, so a group may be only a fragment of its pathway.

1. L-Tyrosine:tRNA(Tyr) ligase (AMP-forming) (6.1.1.1) (UF02245_C)
   ATP(4-) + TRNA(Tyr) + L-tyrosine zwitterion -> AMP(2-) + diphosphate(3-) + Tyr-tRNA(Tyr)  (cytosol)
   Genes: XP_007332185.1

2. L-Methionine:tRNAMet ligase (AMP-forming) (6.1.1.10) (UF02246_C)
   ATP(4-) + L-methionine zwitterion + TRNA(Met) -> AMP(2-) + Met-tRNA(Met) + diphosphate(3-)  (cytosol)
   Genes: XP_007330415.1

3. L-Serine:tRNA(Ser) ligase (AMP-forming) (6.1.1.11) (UF02247_C)
   ATP(4-) + L-serine zwitterion + TRNA(Ser) -> AMP(2-) + diphosphate(3-) + Ser-tRNA(Ser)  (cytosol)
   Genes: XP_007325208.1

4. L-Aspartate:tRNA(Asp) ligase (AMP-forming) (6.1.1.12|6.1.1.23) (UF02248_C)
   L-aspartate + ATP(4-) + TRNA(Asp) -> AMP(2-) + Asp-tRNA(Asp) + diphosphate(3-)  (cytosol)
   Genes: XP_007329064.1

5. glycine:tRNA(Gly) ligase (AMP-forming) (6.1.1.14) (UF02249_C)
   ATP(4-) + glycine zwitterion + TRNA(Gly) -> AMP(2-) + Gly-tRNA(Gly) + diphosphate(3-)  (cytosol)
   Genes: XP_007331839.1

6. L-proline:tRNA(Pro) ligase (AMP-forming) (6.1.1.15) (UF02250_C)
   ATP(4-) + L-proline zwitterion + TRNA(Pro) -> AMP(2-) + diphosphate(3-) + Pro-tRNA(Pro)  (cytosol)
   Genes: XP_007332962.1

7. L-Cysteine:tRNA(Cys) ligase (AMP-forming) (6.1.1.16) (UF02251_C)
   ATP(4-) + L-cysteine zwitterion + TRNA(Cys) -> AMP(2-) + Cys-tRNA(Cys) + diphosphate(3-)  (cytosol)
   Genes: XP_007328000.1

8. L-Glutamine:tRNA(Gln) ligase (AMP-forming) (6.1.1.18) (UF02253_C)
   ATP(4-) + L-glutamine zwitterion + TRNA(Gln) -> AMP(2-) + Gln-tRNA(Gln) + diphosphate(3-)  (cytosol)
   Genes: XP_007329315.1

9. L-Arginine:tRNA(Arg) ligase (AMP-forming) (6.1.1.19) (UF02254_C)
   L-argininium + ATP(4-) + TRNA(Arg) -> AMP(2-) + Arg-tRNA(Arg) + diphosphate(3-)  (cytosol)
   Genes: XP_007329056.1

10. L-Tryptophan -tRNA(Trp) ligase (AMP-forming) (6.1.1.2) (UF02255_C)
   ATP(4-) + TRNA(Trp) + L-tryptophan zwitterion -> AMP(2-) + diphosphate(3-) + Trp-tRNA(Trp)  (cytosol)
   Genes: XP_007326511.1

11. L-Phenylalanine:tRNA(Ala) ligase (AMP-forming) (6.1.1.20) (UF02256_C)
   ATP(4-) + L-phenylalanine zwitterion + TRNA(Phe) -> AMP(2-) + Phe-tRNA(Phe) + diphosphate(3-)  (cytosol)
   Genes: XP_007329390.1

12. L-Histidine:tRNA(His) ligase (AMP-forming) (6.1.1.21) (UF02257_C)
   ATP(4-) + L-histidine zwitterion + TRNA(His) -> AMP(2-) + His-tRNA(His) + diphosphate(3-)  (cytosol)
   Genes: XP_007325971.1

13. L-Asparagine:tRNA(Asn) ligase (AMP-forming) (6.1.1.22) (UF02258_C)
   L-asparagine zwitterion + ATP(4-) + TRNA(Asn) -> AMP(2-) + Asn-tRNA(Asn) + diphosphate(3-)  (cytosol)
   Genes: XP_007331266.1 or XP_007328723.1

14. L-Threonine:tRNA(Thr) ligase (AMP-forming) (6.1.1.3) (UF02259_C)
   ATP(4-) + L-threonine zwitterion + TRNA(Thr) -> AMP(2-) + diphosphate(3-) + Thr-tRNA(Thr)  (cytosol)
   Genes: XP_007330835.1

15. L-Leucine:tRNA(Leu) ligase (AMP-forming) (6.1.1.4) (UF02260_C)
   ATP(4-) + L-leucine zwitterion + TRNA(Leu) -> AMP(2-) + Leu-tRNA(Leu) + diphosphate(3-)  (cytosol)
   Genes: XP_007333115.1

16. L-Isoleucine:tRNA(Ile) ligase (AMP-forming) (6.1.1.5) (UF02261_C)
   ATP(4-) + L-isoleucine zwitterion + TRNA(Ile) -> AMP(2-) + Ile-tRNA(Ile) + diphosphate(3-)  (cytosol)
   Genes: XP_007328301.1

17. L-lysine:tRNALys ligase (AMP-forming) (6.1.1.6) (UF02262_C)
   ATP(4-) + L-lysinium + TRNA(Lys) -> AMP(2-) + Lys-tRNA(Lys) + diphosphate(3-)  (cytosol)
   Genes: XP_007333757.1

18. L-Alanine:tRNA(Ala) ligase (AMP-forming) (6.1.1.7) (UF02263_C)
   L-alanine zwitterion + ATP(4-) + TRNA(Ala) -> Ala-tRNA(Ala) + AMP(2-) + diphosphate(3-)  (cytosol)
   Genes: XP_007328463.1

19. L-Valine:tRNAVal ligase (AMP-forming) (6.1.1.9) (UF02264_C)
   ATP(4-) + TRNA(Val) + L-valine zwitterion -> AMP(2-) + diphosphate(3-) + Val-tRNA(Val)  (cytosol)
   Genes: XP_007334645.1

Genes: XP_007332185.1, XP_007330415.1, XP_007325208.1, XP_007329064.1, XP_007331839.1, XP_007332962.1, XP_007328000.1, XP_007329315.1, XP_007329056.1, XP_007326511.1, XP_007329390.1, XP_007325971.1, XP_007331266.1, XP_007328723.1, XP_007330835.1, XP_007333115.1, XP_007328301.1, XP_007333757.1, XP_007328463.1, XP_007334645.1